One subsystem of 9597 (GEMsforTrophicLevels), a genome-scale metabolic model of Pan paniscus: 38 reactions and 29 genes.

1. HMR_4122, EC 1.1.1.22
   H2O + 2 NAD+ + UDP-glucose → 3 H+ + 2 NADH + UDP-glucuronate  (cytosol)
   Genes: UGDH
   Evidence: PMID 9737970, 9850599

2. HMR_4837, EC 3.2.1.28
   H2O + trehalose → 2 glucose  (extracellular)
   Genes: PGGHG or TREH
   Evidence: PMID 5125320, 8222277, 8773341, 9427547

3. HMR_9727, EC 2.4.1.11
   UDP-glucose → H+ + UDP + glycogen  (cytosol)
   Genes: PPP1R3B or GYS1 or PPP1R3C or GYS2

4. HMR_8568, EC 3.2.1.1
   H2O + maltodecaose → fructose + maltononaose  (cytosol)
   Genes: LOC100983088 or LOC100976701 or LOC100993245 or LOC100983778

5. Alpha-Amylase, EC 3.2.1.1
   2 H2O + maltononaose → 2 fructose + maltoheptaose  (cytosol)
   Genes: LOC100983088 or LOC100976701 or LOC100993245 or LOC100983778

6. Alpha-Amylase, EC 3.2.1.1
   H2O + maltoheptaose → fructose + maltohexaose  (cytosol)
   Genes: LOC100983088 or LOC100976701 or LOC100993245 or LOC100983778

7. Alpha-Amylase, EC 3.2.1.1
   H2O + maltohexaose → fructose + maltopentaose  (cytosol)
   Genes: LOC100983088 or LOC100976701 or LOC100993245 or LOC100983778

8. Alpha-Amylase, EC 3.2.1.1
   H2O + maltopentaose → fructose + maltotetraose  (cytosol)
   Genes: LOC100983088 or LOC100976701 or LOC100993245 or LOC100983778

9. Alpha-Amylase, EC 3.2.1.1
   H2O + maltotetraose → fructose + maltotriose  (cytosol)
   Genes: LOC100983088 or LOC100976701 or LOC100993245 or LOC100983778

10. HMR_8591, EC 3.2.1.20
   H2O + maltotriose → glucose + maltose  (cytosol)
   Genes: MGAM or ENSPPAG00000043738

11. Alpha-Amylase, EC 3.2.1.1
   H2O + maltose → 2 fructose  (cytosol)
   Genes: LOC100983088 or LOC100976701 or LOC100993245 or LOC100983778

12. HMR_8587, EC 3.2.1.20
   H2O + maltose → 2 glucose  (cytosol)
   Genes: MGAM or ENSPPAG00000043738

13. Alpha-Amylase, EC 3.2.1.1
   H2O + maltotriose → fructose + maltose  (cytosol)
   Genes: LOC100983088 or LOC100976701 or LOC100993245 or LOC100983778

14. HMR_8569, EC 3.2.1.1
   H2O + maltodecaose → glucose + maltononaose  (extracellular)
   Genes: LOC100983088 or LOC100976701 or LOC100993245 or LOC100983778

15. Alpha-Amylase, EC 3.2.1.1
   2 H2O + maltononaose → 2 glucose + maltoheptaose  (extracellular)
   Genes: LOC100983088 or LOC100976701 or LOC100993245 or LOC100983778

16. Alpha-Amylase, EC 3.2.1.1
   H2O + maltoheptaose → glucose + maltohexaose  (extracellular)
   Genes: LOC100983088 or LOC100976701 or LOC100993245 or LOC100983778

17. Alpha-Amylase, EC 3.2.1.1
   H2O + maltohexaose → glucose + maltopentaose  (extracellular)
   Genes: LOC100983088 or LOC100976701 or LOC100993245 or LOC100983778

18. Alpha-Amylase, EC 3.2.1.1
   H2O + maltopentaose → glucose + maltotetraose  (extracellular)
   Genes: LOC100983088 or LOC100976701 or LOC100993245 or LOC100983778

19. Alpha-Amylase, EC 3.2.1.1
   H2O + maltotetraose → glucose + maltotriose  (extracellular)
   Genes: LOC100983088 or LOC100976701 or LOC100993245 or LOC100983778

20. HMR_8581, EC 3.2.1.1
   H2O + maltotriose → glucose + maltose  (extracellular)
   Genes: LOC100983088 or LOC100976701 or LOC100993245 or LOC100983778

21. HMR_3989, EC 3.2.1.20
   H2O + maltose → 2 glucose  (extracellular)
   Genes: GAA or MGAM or ENSPPAG00000034404 or ENSPPAG00000043738
   Evidence: PMID 1885588, 2141837, 3128290, 6362728, 7358666

22. HMR_8592, EC 3.2.1.20
   H2O + maltotriose → glucose + maltose  (lysosome)
   Genes: GAA

23. HMR_8589, EC 3.2.1.20
   H2O + maltose → 2 glucose  (lysosome)
   Genes: GAA

24. HMR_8583, EC 3.2.1.3
   8 H2O + starch structure 1 → 8 glucose + starch structure 2  (extracellular)
   Genes: MGAM

25. HMR_8584, EC 3.2.1.10
   H2O + starch structure 2 → glucose + maltose  (extracellular)
   Genes: SI

26. Alpha-Amylase, Extracellular (Glygn2 -> Glygn4), EC 3.2.1.1
   8 H2O + glycogenin G4G7 → 8 glucose + Glycogen, Structure 4 (Glycogenin-1,6-{2[1,4-Glc], [1,4-Glc]})  (extracellular)
   Genes: (SLC3A1 and SLC7A9) or SLC3A2 or LOC100983088 or LOC100993245 or LOC100983778

27. Oligo-1, 6-Glucosidase (Glygn4 -> Glygn5), Extracellular, EC 3.2.1.10
   H2O + Glycogen, Structure 4 (Glycogenin-1,6-{2[1,4-Glc], [1,4-Glc]}) → glucose + Glycogen, Structure 5 (Glycogenin-2[1,4-Glc])  (extracellular)
   Genes: SI

28. Alpha, Alpha-Trehalase, EC 3.2.1.28
   H2O + trehalose → 2 glucose  (cytosol)
   Genes: PGGHG or TREH

29. UDPglucose Pyrophosphohydrolase, EC 3.6.1.45
   H2O + UDP-glucose → 2 H+ + UMP + glucose-1-phosphate  (extracellular)
   Genes: ENPP3 or ENPP1
   Evidence: PMID 11579996, 11946484, 12429023, 12846830, 1315502, 2822037, 2848456, 3001038, 4403504, 7532398, 7860751, 8001561

30. HMR_5395, EC 2.4.1.186
   glycogenin + 8 UDP-glucose → glycogenin G8 + 8 H+ + 8 UDP  (cytosol)
   Genes: GYG1 or GYG2
   Evidence: PMID 12133002, 4475632, 5810070

31. HMR_5396, EC 2.4.1.11
   glycogenin G8 + 3 UDP-glucose → glycogenin G11 + 3 H+ + 3 UDP  (cytosol)
   Genes: GYG1 or GYS1 or GYS2 or GYG2
   Evidence: PMID 12133002, 4475632, 5810070

32. HMR_5397, EC 2.4.1.18
   glycogenin G11 → glycogenin G4G7  (cytosol)
   Genes: GBE1
   Evidence: PMID 12133002, 4475632, 5810070

33. HMR_5398, EC 2.4.1.1
   glycogenin G4G7 + 3 Pi → 3 glucose-1-phosphate + glycogenin G4G4  (cytosol)
   Genes: PYGM or PYGB or PYGL
   Evidence: PMID 12133002, 4475632, 5810070

34. 3-Phospho-D-Glyceroyl-Phosphate:Alpha-D-Glucose-1-Phosphate 6-Phosphotransferase, EC 2.7.1.106
   1,3-bisphospho-D-glycerate + glucose-1-phosphate → 3-phospho-D-glycerate + glucose-1,6-bisphosphate  (cytosol)
   Genes: PGM2L1

35. HMR_5399, EC 2.4.1.25
   glycogenin G4G4 → glycogenin G7G1  (cytosol)
   Genes: AGL
   Evidence: PMID 12133002, 4475632, 5810070

36. HMR_5400, EC 3.2.1.33
   glycogenin G7G1 + H2O → glucose + glycogenin G7  (cytosol)
   Genes: AGL
   Evidence: PMID 12133002, 4475632, 5810070

37. HMR_5401, EC 2.4.1.1
   glycogenin G7 + 7 Pi → 7 glucose-1-phosphate + glycogenin  (cytosol)
   Genes: PYGM or PYGB or PYGL
   Evidence: PMID 12133002, 4475632, 5810070

38. Glycogen Debranching Enzyme, EC 3.2.1.33
   glycogenin G4G4 + H2O → glucose + glycogenin G7  (cytosol)
   Genes: AGL
   Evidence: PMID 1374391

Genes: GAA, MGAM, ENSPPAG00000034404, ENSPPAG00000043738, UGDH, PGGHG, TREH, GYG1, GYG2, GYS1, GYS2, PPP1R3B, PPP1R3C, GBE1, PYGM, PYGB, PYGL, AGL, LOC100983088, LOC100976701, LOC100993245, LOC100983778, SI, PGM2L1, SLC3A1, SLC7A9, SLC3A2, ENPP3, ENPP1

Subsystem: Starch and sucrose metabolism